# Adam23
Organism: Rattus norvegicus

Receptors in cell-cell communication lists:
1. Itga4: listed by ConnectomeDB2025; inferred from the human pair; PMID 28913673
2. Itgav: listed by ConnectomeDB2025; inferred from the human pair; PMID 10749942, 19549921
3. Itgb3 (Integrin beta-3): listed by ConnectomeDB2025; inferred from the human pair; PMID 10749942, 19549921